Riboflavin biosynthesis in Aurantiacibacter arachoides

Class: Cofactor biosynthesis. Proteins placed by automatic annotation (unreviewed entries).

Sub-pathway: 2-hydroxy-3-oxobutyl phosphate from D-ribulose 5-phosphate
Step 1 of 1: 3,4-dihydroxy-2-butanone-4-phosphate synthase (EC 4.1.99.12). Genes: ribB (GRI62_06570, A0A845A140)
  D-ribulose 5-phosphate = (2S)-2-hydroxy-3-oxobutyl phosphate + formate + H(+) [RHEA:18457]

Sub-pathway: 5-amino-6-(D-ribitylamino)uracil from GTP
Step 1 of 4: GTP cyclohydrolase II (EC 3.5.4.25). Genes: ribA (GRI62_00165, A0A844ZWA6)
  GTP + 4 H2O = 2,5-diamino-6-hydroxy-4-(5-phosphoribosylamino)-pyrimidine + formate + 2 phosphate + 3 H(+) [RHEA:23704]
Step 2 of 4: diaminohydroxyphosphoribosylaminopyrimidine deaminase (EC 3.5.4.26); 5-amino-6-(5-phosphoribosylamino)uracil reductase (EC 1.1.1.193). Genes: ribD (GRI62_10925, A0A845A2E3)
  2,5-diamino-6-hydroxy-4-(5-phosphoribosylamino)-pyrimidine + H2O + H(+) = 5-amino-6-(5-phospho-D-ribosylamino)uracil + NH4(+) [RHEA:21868]
  5-amino-6-(5-phospho-D-ribitylamino)uracil + NADP(+) = 5-amino-6-(5-phospho-D-ribosylamino)uracil + NADPH + H(+) [RHEA:17845]

Sub-pathway: riboflavin from 2-hydroxy-3-oxobutyl phosphate and 5-amino-6-(D-ribitylamino)uracil
Step 1 of 2: 6,7-dimethyl-8-ribityllumazine synthase (EC 2.5.1.78). Genes: ribH (GRI62_06575, A0A844ZYA9)
  (2S)-2-hydroxy-3-oxobutyl phosphate + 5-amino-6-(D-ribitylamino)uracil = 6,7-dimethyl-8-(1-D-ribityl)lumazine + phosphate + 2 H2O + H(+) [RHEA:26152]
